Glycolysis in Phenylobacterium zucineum HLK1

Genome GCF_000017265.1 (Alphaproteobacteria); 10 of 18 orthologous groups present.

- Glk, Glucokinase (COG0837; EC 2.7.1.2): PHZ_RS18015 (WP_012523798.1, 323 aa), PHZ_RS20205 (WP_187149138.1, 322 aa)
- Pgi, Glucose-6-phosphate isomerase (COG0166; EC 5.3.1.9): PHZ_RS01820 (WP_012520893.1, 521 aa)
- RbsK, 6-phosphofructokinase, ribokinase family (COG0524; EC 2.7.1.11): PHZ_RS00210 (WP_012520601.1, 329 aa), PHZ_RS05835 (WP_041373273.1, 295 aa), PHZ_RS11580 (WP_012522661.1, 315 aa)
- Fba, Fructose bisphosphate aldolase, class II (COG0191; EC 4.1.2.13): PHZ_RS17695 (WP_012523740.1, 361 aa)
- TpiA, Triosephosphate isomerase (COG0149; EC 5.3.1.1): PHZ_RS09665 (WP_012522308.1, 247 aa)
- GapA, Glyceraldehyde-3-phosphate dehydrogenase (COG0057; EC 1.2.1.12): PHZ_RS17685 (WP_012523738.1, 336 aa), PHZ_RS20285 (WP_012520374.1, 351 aa)
- Pgk, 3-phosphoglycerate kinase (COG0126; EC 2.7.2.3): PHZ_RS17690 (WP_012523739.1, 400 aa), PHZ_RS19785 (WP_012520285.1, 395 aa)
- GpmA, Phosphoglycerate mutase, BPG-dependent (COG0588; EC 5.4.2.11): PHZ_RS16405 (WP_012523504.1, 236 aa), PHZ_RS19690 (WP_012520271.1, 235 aa), PHZ_RS19905 (WP_012520309.1, 234 aa)
- Eno, Enolase (COG0148; EC 4.2.1.11): PHZ_RS09625 (WP_012522300.1, 426 aa)
- PykF, Pyruvate kinase (COG0469; EC 2.7.1.40): PHZ_RS18030 (WP_012523801.1, 470 aa)
Not found in this genome: Hxk (COG5026), OxdD (COG2140), PfkA (COG0205), Pfk2 (COG4809), Fba1 (COG3588), FbaB (COG1830), GpmI (COG0696), ApgM (COG3635)
